Peptidoglycan biosynthesis in Corynebacterium ureicelerivorans

Class: Cell wall biogenesis. Proteins placed by automatic annotation (unreviewed entries).

Member: D-alanine--D-alanine ligase (EC 6.3.2.4). Genes: ddl (CUREI_05500, A0A077HID4)
  2 D-alanine + ATP = D-alanyl-D-alanine + ADP + phosphate + H(+) [RHEA:11224]
Member: UDP-N-acetylmuramate dehydrogenase (EC 1.3.1.98). Genes: murB (CUREI_00985, A0A077HI46)
  UDP-N-acetyl-alpha-D-muramate + NADP(+) = UDP-N-acetyl-3-O-(1-carboxyvinyl)-alpha-D-glucosamine + NADPH + H(+) [RHEA:12248]
Member: glutamate racemase (EC 5.1.1.3). Genes: murI (CUREI_09165, A0A077HK52)
  L-glutamate = D-glutamate [RHEA:12813]
Member: UDP-N-acetylmuramoyl-L-alanine--D-glutamate ligase (EC 6.3.2.9). Genes: murD (CUREI_07915, A0A077HRB5)
  UDP-N-acetyl-alpha-D-muramoyl-L-alanine + D-glutamate + ATP = UDP-N-acetyl-alpha-D-muramoyl-L-alanyl-D-glutamate + ADP + phosphate + H(+) [RHEA:16429]
Member: UDP-N-acetylglucosamine 1-carboxyvinyltransferase (EC 2.5.1.7). Genes: murA (CUREI_09330, A0A077HM43)
  phosphoenolpyruvate + UDP-N-acetyl-alpha-D-glucosamine = UDP-N-acetyl-3-O-(1-carboxyvinyl)-alpha-D-glucosamine + phosphate [RHEA:18681]
Member: UDP-N-acetylmuramate--L-alanine ligase (EC 6.3.2.8). Genes: murC (CUREI_07900, A0A077HLP3)
  UDP-N-acetyl-alpha-D-muramate + L-alanine + ATP = UDP-N-acetyl-alpha-D-muramoyl-L-alanine + ADP + phosphate + H(+) [RHEA:23372]
Member: UDP-N-acetylmuramoyl-L-alanyl-D-glutamate--2,6-diaminopimelate ligase (EC 6.3.2.13). Genes: murE (CUREI_07930, A0A077HLQ0)
  UDP-N-acetyl-alpha-D-muramoyl-L-alanyl-D-glutamate + meso-2,6-diaminopimelate + ATP = UDP-N-acetyl-alpha-D-muramoyl-L-alanyl-gamma-D-glutamyl-meso-2,6-diaminopimelate + ADP + phosphate + H(+) [RHEA:23676]
Member: UDP-N-acetylmuramoyl-tripeptide--D-alanyl-D-alanine ligase (EC 6.3.2.10). Genes: murF (CUREI_07925, A0A077HLN6)
  D-alanyl-D-alanine + UDP-N-acetyl-alpha-D-muramoyl-L-alanyl-gamma-D-glutamyl-meso-2,6-diaminopimelate + ATP = UDP-N-acetyl-alpha-D-muramoyl-L-alanyl-gamma-D-glutamyl-meso-2,6-diaminopimeloyl-D-alanyl-D-alanine + ADP + phosphate + H(+) [RHEA:28374]
Member: phospho-N-acetylmuramoyl-pentapeptide-transferase (EC 2.7.8.13). Genes: mraY (CUREI_07920, A0A077HJH8)
  UDP-N-acetyl-alpha-D-muramoyl-L-alanyl-gamma-D-glutamyl-meso-2,6-diaminopimeloyl-D-alanyl-D-alanine + di-trans,octa-cis-undecaprenyl phosphate = di-trans,octa-cis-undecaprenyl diphospho-N-acetyl-alpha-D-muramoyl-L-alanyl-D-glutamyl-meso-2,6-diaminopimeloyl-D-alanyl-D-alanine + UMP [RHEA:28386]
Member: undecaprenyldiphospho-muramoylpentapeptide beta-N-acetylglucosaminyltransferase (EC 2.4.1.227). Genes: murG (CUREI_07905, A0A077HLE9)
  di-trans,octa-cis-undecaprenyl diphospho-N-acetyl-alpha-D-muramoyl-L-alanyl-D-glutamyl-meso-2,6-diaminopimeloyl-D-alanyl-D-alanine + UDP-N-acetyl-alpha-D-glucosamine = di-trans,octa-cis-undecaprenyl diphospho-[N-acetyl-alpha-D-glucosaminyl-(1->4)]-N-acetyl-alpha-D-muramoyl-L-alanyl-D-glutamyl-meso-2,6-diaminopimeloyl-D-alanyl-D-alanine + UDP + H(+) [RHEA:31227]
Member: lipid II isoglutaminyl synthase (glutamine-hydrolyzing) (EC 6.3.5.13); glutaminase (EC 3.5.1.2). Genes: gatD (CUREI_00595, A0A077HIP7)
  beta-D-GlcNAc-(1->4)-Mur2Ac(oyl-L-Ala-gamma-D-Glu-L-Lys-D-Ala-D-Ala)-di-trans,octa-cis-undecaprenyl diphosphate + L-glutamine + ATP + H2O = beta-D-GlcNAc-(1->4)-Mur2Ac(oyl-L-Ala-D-isoglutaminyl-L-Lys-D-Ala-D-Ala)-di-trans,octa-cis-undecaprenyl diphosphate + L-glutamate + ADP + phosphate + H(+) [RHEA:57928]
  L-glutamine + H2O = L-glutamate + NH4(+) [RHEA:15889]
Member: lipid II isoglutaminyl synthase (glutamine-hydrolyzing) (EC 6.3.5.13). Genes: murT (CUREI_00600, A0A077HIB7)
  beta-D-GlcNAc-(1->4)-Mur2Ac(oyl-L-Ala-gamma-D-Glu-L-Lys-D-Ala-D-Ala)-di-trans,octa-cis-undecaprenyl diphosphate + L-glutamine + ATP + H2O = beta-D-GlcNAc-(1->4)-Mur2Ac(oyl-L-Ala-D-isoglutaminyl-L-Lys-D-Ala-D-Ala)-di-trans,octa-cis-undecaprenyl diphosphate + L-glutamate + ADP + phosphate + H(+) [RHEA:57928]
  beta-D-GlcNAc-(1->4)-Mur2Ac(oyl-L-Ala-gamma-D-Glu-L-Lys-D-Ala-D-Ala)-di-trans,octa-cis-undecaprenyl diphosphate + ATP = beta-D-GlcNAc-(1->4)-Mur2Ac(oyl-L-Ala-gamma-D-O-P-Glu-L-Lys-D-Ala-D-Ala)-di-trans,octa-cis-undecaprenyl diphosphate + ADP [RHEA:59488]
  beta-D-GlcNAc-(1->4)-Mur2Ac(oyl-L-Ala-gamma-D-O-P-Glu-L-Lys-D-Ala-D-Ala)-di-trans,octa-cis-undecaprenyl diphosphate + NH4(+) = beta-D-GlcNAc-(1->4)-Mur2Ac(oyl-L-Ala-D-isoglutaminyl-L-Lys-D-Ala-D-Ala)-di-trans,octa-cis-undecaprenyl diphosphate + phosphate + H(+) [RHEA:57932]
Other members. Genes: CUREI_01740 (A0A077HJ89), CUREI_09105 (A0A077HK50)
